AGORA2 Propionibacterium avidum ATCC 25577: Nucleotide salvage pathway
Organism: Propionibacterium avidum ATCC 25577
4 reactions and 7 genes.
Reactions are grouped by the subsystem they have in other AGORA2 strains.

- Adenine + 5-Phospho-alpha-D-ribose 1-diphosphate → AMP + Diphosphate in the cytoplasm. Adenine Phosphoribosyltransferase (EC 2.4.2.7, 2.4.2.8), encoded by WP_004811335.1 or HMPREF9153_RS08670. Rhea 16612; KEGG R00190; MetaNetX MNXR95482.
- Guanine + 5-Phospho-alpha-D-ribose 1-diphosphate → GMP + Diphosphate in the cytoplasm. Guanine Phosphoribosyltransferase (EC 2.4.2.22, 2.4.2.7, 2.4.2.8), encoded by HMPREF9153_RS06385 or HMPREF9153_RS11065. Rhea 25427; KEGG R01229; MetaNetX MNXR100409.
- Hypoxanthine + 5-Phospho-alpha-D-ribose 1-diphosphate → IMP + Diphosphate in the cytoplasm. Hypoxanthine Phosphoribosyltransferase (Hypoxanthine) (EC 2.4.2.8), encoded by HMPREF9153_RS06385. Rhea 17976; KEGG R01132; MetaNetX MNXR100752.
- 5-Phospho-alpha-D-ribose 1-diphosphate + uracil → Diphosphate + UMP in the cytoplasm. uracil phosphoribosyltransferase (EC 2.4.2.9), encoded by (HMPREF9153_RS04195 or WP_004809694.1 or HMPREF9153_RS09505) and HMPREF9153_RS09505. KEGG R00966; MetaNetX MNXR105142.

Genes: WP_004811335.1, HMPREF9153_RS08670, HMPREF9153_RS06385, HMPREF9153_RS11065, HMPREF9153_RS04195, WP_004809694.1, HMPREF9153_RS09505